Protein glycosylation in Microbacterium aurum

Class: Protein modification. Proteins placed by automatic annotation (unreviewed entries).

Other members. Genes: BOH66_06655 (A0A1P8U772)
